Organism: Limnobaculum parvum HYN0051, genome GCF_003096015.2 (Gammaproteobacteria); 6 of 10 orthologous groups of one pathway present.

- ThrA, Homoserine dehydrogenase (COG0460; EC 1.1.1.3): HYN51_RS00680 (WP_108901091.1, 811 aa), HYN51_RS11870 (WP_108902046.1, 819 aa)
- MetA, Homoserine O-succinyltransferase (COG1897; EC 2.3.1.46): HYN51_RS13805 (WP_108900554.1, 309 aa)
- MetC, Cystathionine gamma-synthase (COG0626; EC 2.5.1.48): HYN51_RS00675 (WP_108901090.1, 386 aa), HYN51_RS05125 (WP_108901845.1, 390 aa)
- MetH1, Methionine synthase I (cobalamin-dependent), methyltransferase domain (COG0646; EC 2.1.1.13): HYN51_RS13800 (WP_108900553.1, 1226 aa)
- MetH2, Methionine synthase I, cobalamin-binding domain (COG1410; EC 2.1.1.13): HYN51_RS13800 (WP_108900553.1, 1226 aa)
- MetK, S-adenosylmethionine synthetase (COG0192; EC 2.5.1.6): HYN51_RS02485 (WP_108901395.1, 384 aa)
Not found in this genome: MET2 (COG2021), MET17 (COG2873), MetE (COG0620), MetK2 (COG1812)

Pathway or system: Methionine biosynthesis.
